Organism: Glycine soja
Source: PlantRegMap
Method: promoter scan with the factor's binding motif, no further support

Genes with the motif in their promoter (494):
glysoja_000221, glysoja_000469, glysoja_000545, glysoja_000764, glysoja_000780, glysoja_000864, glysoja_001120, glysoja_001263, glysoja_001396, glysoja_001478, glysoja_001628, glysoja_001780, glysoja_001831, glysoja_001844, glysoja_001927, glysoja_002210, glysoja_002294, glysoja_002499, glysoja_002512, glysoja_002528, glysoja_002607, glysoja_002647, glysoja_002648, glysoja_002673, glysoja_002999,
glysoja_003060, glysoja_003142, glysoja_003249, glysoja_003386, glysoja_003543, glysoja_003579, glysoja_003861, glysoja_003945, glysoja_004188, glysoja_004307, glysoja_004401, glysoja_004461, glysoja_004521, glysoja_004558, glysoja_004755, glysoja_004816, glysoja_004841, glysoja_004996, glysoja_005015, glysoja_005128, glysoja_005420, glysoja_005455, glysoja_005572, glysoja_005573, glysoja_005705,
glysoja_005848, glysoja_005895, glysoja_005912, glysoja_005978, glysoja_006144, glysoja_006732, glysoja_006775, glysoja_006838, glysoja_006911, glysoja_006936, glysoja_006940, glysoja_007035, glysoja_007262, glysoja_007401, glysoja_007438, glysoja_007505, glysoja_007547, glysoja_007643, glysoja_008001, glysoja_008010, glysoja_008013, glysoja_008184, glysoja_008422, glysoja_008659, glysoja_008749,
glysoja_008848, glysoja_008893, glysoja_008911, glysoja_008968, glysoja_009066, glysoja_009201, glysoja_009334, glysoja_009388, glysoja_009458, glysoja_009617, glysoja_009653, glysoja_009827, glysoja_009872, glysoja_010129, glysoja_010308, glysoja_010464, glysoja_010910, glysoja_010940, glysoja_010947, glysoja_011042, glysoja_011412, glysoja_011562, glysoja_011658, glysoja_011732, glysoja_011816,
glysoja_012133, glysoja_012166, glysoja_012340, glysoja_012495, glysoja_012504, glysoja_012681, glysoja_012830, glysoja_012978, glysoja_012979, glysoja_013767, glysoja_013769, glysoja_013807, glysoja_013876, glysoja_013883, glysoja_013910, glysoja_013999, glysoja_014025, glysoja_014426, glysoja_014504, glysoja_014914, glysoja_015159, glysoja_015203, glysoja_015324, glysoja_015369, glysoja_015375,
glysoja_015399, glysoja_015480, glysoja_015589, glysoja_015643, glysoja_015845, glysoja_015847, glysoja_016078, glysoja_016221, glysoja_016428, glysoja_016460, glysoja_016533, glysoja_016629, glysoja_016666, glysoja_016708, glysoja_016795, glysoja_016962, glysoja_017048, glysoja_017100, glysoja_017131, glysoja_017298, glysoja_017486, glysoja_017778, glysoja_018030, glysoja_018241, glysoja_018245,
glysoja_018336, glysoja_018382, glysoja_018401, glysoja_018407, glysoja_018597, glysoja_018679, glysoja_018757, glysoja_018980, glysoja_019157, glysoja_019188, glysoja_019189, glysoja_019212, glysoja_019251, glysoja_019277, glysoja_019281, glysoja_019282, glysoja_019423, glysoja_019765, glysoja_019769, glysoja_019830, glysoja_019852, glysoja_020000, glysoja_020044, glysoja_020099, glysoja_020180,
glysoja_020201, glysoja_020498, glysoja_020818, glysoja_020827, glysoja_020939, glysoja_020953, glysoja_020959, glysoja_021050, glysoja_021078, glysoja_021110, glysoja_021329, glysoja_021348, glysoja_021570, glysoja_021618, glysoja_021676, glysoja_021964, glysoja_022002, glysoja_022003, glysoja_022126, glysoja_022305, glysoja_022444, glysoja_022612, glysoja_022651, glysoja_022692, glysoja_022859,
glysoja_022872, glysoja_022915, glysoja_023005, glysoja_023082, glysoja_023083, glysoja_023171, glysoja_023245, glysoja_023326, glysoja_023634, glysoja_023668, glysoja_023899, glysoja_023932, glysoja_024141, glysoja_024242, glysoja_024565, glysoja_024583, glysoja_024710, glysoja_024775, glysoja_024931, glysoja_024984, glysoja_025021, glysoja_025030, glysoja_025158, glysoja_025159, glysoja_025215,
glysoja_025217, glysoja_025333, glysoja_025351, glysoja_025590, glysoja_025657, glysoja_025689, glysoja_025693, glysoja_025967, glysoja_025968, glysoja_026040, glysoja_026151, glysoja_026158, glysoja_026205, glysoja_026206, glysoja_026208, glysoja_026242, glysoja_026420, glysoja_026444, glysoja_026458, glysoja_026545, glysoja_026546, glysoja_026626, glysoja_026706, glysoja_026732, glysoja_026755,
glysoja_026789, glysoja_026806, glysoja_026939, glysoja_026987, glysoja_027118, glysoja_027251, glysoja_027428, glysoja_027554, glysoja_027632, glysoja_028003, glysoja_028104, glysoja_028268, glysoja_028396, glysoja_028514, glysoja_028534, glysoja_028535, glysoja_028582, glysoja_028690, glysoja_028802, glysoja_028844, glysoja_028985, glysoja_029011, glysoja_029414, glysoja_029444, glysoja_029729,
glysoja_029761, glysoja_029789, glysoja_029885, glysoja_029909, glysoja_030230, glysoja_030240, glysoja_030372, glysoja_030409, glysoja_030572, glysoja_030620, glysoja_030631, glysoja_030655, glysoja_030662, glysoja_030688, glysoja_030691, glysoja_030704, glysoja_030974, glysoja_031188, glysoja_031472, glysoja_031584, glysoja_031596, glysoja_031604, glysoja_031617, glysoja_031635, glysoja_031814,
glysoja_031897, glysoja_032123, glysoja_032243, glysoja_032452, glysoja_032526, glysoja_032769, glysoja_032771, glysoja_032834, glysoja_032876, glysoja_032958, glysoja_033001, glysoja_033070, glysoja_033095, glysoja_033100, glysoja_033225, glysoja_033337, glysoja_033419, glysoja_033610, glysoja_033645, glysoja_033755, glysoja_033844, glysoja_033925, glysoja_033976, glysoja_034034, glysoja_034145,
glysoja_034236, glysoja_034395, glysoja_034547, glysoja_034836, glysoja_034882, glysoja_035014, glysoja_035142, glysoja_035168, glysoja_035428, glysoja_035513, glysoja_035701, glysoja_035705, glysoja_035761, glysoja_035775, glysoja_036004, glysoja_036121, glysoja_036265, glysoja_036324, glysoja_036345, glysoja_036349, glysoja_036439, glysoja_036528, glysoja_036561, glysoja_036582, glysoja_036617,
glysoja_036846, glysoja_036989, glysoja_037049, glysoja_037263, glysoja_037386, glysoja_037437, glysoja_037544, glysoja_037590, glysoja_037664, glysoja_037703, glysoja_037824, glysoja_037849, glysoja_037859, glysoja_038089, glysoja_038122, glysoja_038263, glysoja_038286, glysoja_038292, glysoja_038331, glysoja_038592, glysoja_038641, glysoja_038799, glysoja_038833, glysoja_038865, glysoja_038876,
glysoja_038888, glysoja_038979, glysoja_038983, glysoja_039062, glysoja_039204, glysoja_039217, glysoja_039233, glysoja_039294, glysoja_039296, glysoja_039298, glysoja_039326, glysoja_039422, glysoja_039425, glysoja_039426, glysoja_039478, glysoja_039486, glysoja_039529, glysoja_039598, glysoja_039642, glysoja_039678, glysoja_039855, glysoja_039959, glysoja_040039, glysoja_040051, glysoja_040164,
glysoja_040275, glysoja_040314, glysoja_040511, glysoja_040973, glysoja_041037, glysoja_041086, glysoja_041129, glysoja_041248, glysoja_041339, glysoja_041365, glysoja_041403, glysoja_041469, glysoja_041479, glysoja_041575, glysoja_041763, glysoja_041863, glysoja_041865, glysoja_041906, glysoja_042234, glysoja_042335, glysoja_042367, glysoja_042370, glysoja_042707, glysoja_042964, glysoja_043059,
glysoja_043159, glysoja_043232, glysoja_043418, glysoja_043576, glysoja_043727, glysoja_043957, glysoja_043994, glysoja_044030, glysoja_044063, glysoja_044071, glysoja_044274, glysoja_044298, glysoja_044547, glysoja_044595, glysoja_044612, glysoja_044627, glysoja_044658, glysoja_044704, glysoja_044902, glysoja_044939, glysoja_045034, glysoja_045151, glysoja_045152, glysoja_045211, glysoja_045319,
glysoja_045336, glysoja_045342, glysoja_045371, glysoja_045398, glysoja_045493, glysoja_046019, glysoja_046464, glysoja_046525, glysoja_046546, glysoja_046610, glysoja_046818, glysoja_046888, glysoja_046937, glysoja_047093, glysoja_047176, glysoja_047975, glysoja_048167, glysoja_048259, glysoja_048327, glysoja_048386, glysoja_048431, glysoja_048436, glysoja_048439, glysoja_048442, glysoja_048478,
glysoja_048688, glysoja_048754, glysoja_048840, glysoja_048976, glysoja_049390, glysoja_049483, glysoja_049505, glysoja_049537, glysoja_049560, glysoja_049644, glysoja_049857, glysoja_049947, glysoja_049965, glysoja_050006, glysoja_050008, glysoja_050020, glysoja_050161, glysoja_050272, glysoja_050310

Regulon: glysoja_001579 targets
